A KEGG organism pathway
Organism: Nonomuraea coxensis (Prokaryotes > Bacteria > Actinomycetota > Nonomuraea)
Projected from a reference pathway through KEGG orthologs, so not all of it need apply to this organism.

[Genes]
arc (Nocox_26105): Proteasome-associated ATPase [K13527]
prcA (Nocox_26070): Proteasome subunit alpha [K03432; EC 3.4.25.1]
prcB (Nocox_26075): Proteasome subunit beta precursor [K03433; EC 3.4.25.1]

The pathway described above: Proteasome - Nonomuraea coxensis
KEGG pathway ncx03050
Class: Genetic Information Processing > Folding, sorting and degradation
